# Phosphopantothenoylcysteine decarboxylase (Uncharacterized protein, CELE_F25H9.6, UniProt P91988)

Organism: Caenorhabditis elegans
Copies in the complex: 3

## Reactions catalysed
4'-Phosphopantothenoylcysteine => Pantetheine 4'-phosphate + Carbon dioxide